Organism: Chryseobacterium potabilaquae. Proteins placed by automatic annotation (unreviewed entries).

Sub-pathway: (S)-3-hydroxy-3-methylglutaryl-CoA from (R)-mevalonate
Step 1 of 1: hydroxymethylglutaryl-CoA reductase (EC 1.1.1.88). Genes: mvaA (CHRY9293_02470, A0A6N4XCV7)
  (R)-mevalonate + 2 NAD(+) + CoA = (3S)-3-hydroxy-3-methylglutaryl-CoA + 2 NADH + 2 H(+) [RHEA:14833]

Pathway: (R)-mevalonate degradation (metabolic intermediate metabolism) in Chryseobacterium potabilaquae.
